# Coenzyme metabolism > tetrahydrofolate metabolism > gamma-glutamyl hydrolase (GGH)

Organism: Olea europaea
Source: MapMan bin assignment (PLAZA 5.0)

Genes assigned to this bin (1):
- Oeu036486.2

Identifier: 7.5.8
Parent bin: Coenzyme metabolism > tetrahydrofolate metabolism
